Organism: Actinomadura citrea. Proteins placed by automatic annotation (unreviewed entries).

Member: D-alanine--D-alanine ligase (EC 6.3.2.4). Genes: ddl (BJ999_002341, A0A7Y9G8R8), ddl (BJ999_000130, A0A7Y9KBS9), ddl (BJ999_003310, A0A7Y9KEV5)
  2 D-alanine + ATP = D-alanyl-D-alanine + ADP + phosphate + H(+) [RHEA:11224]
Member: UDP-N-acetylmuramate dehydrogenase (EC 1.3.1.98). Genes: murB (BJ999_007665, A0A7Y9GJ64)
  UDP-N-acetyl-alpha-D-muramate + NADP(+) = UDP-N-acetyl-3-O-(1-carboxyvinyl)-alpha-D-glucosamine + NADPH + H(+) [RHEA:12248]
Member: glutamate racemase (EC 5.1.1.3). Genes: murI (BJ999_007007, A0A7Y9GHN8)
  L-glutamate = D-glutamate [RHEA:12813]
Member: UDP-N-acetylmuramoyl-L-alanine--D-glutamate ligase (EC 6.3.2.9). Genes: murD (BJ999_003002, A0A7Y9GA67)
  UDP-N-acetyl-alpha-D-muramoyl-L-alanine + D-glutamate + ATP = UDP-N-acetyl-alpha-D-muramoyl-L-alanyl-D-glutamate + ADP + phosphate + H(+) [RHEA:16429]
Member: UDP-N-acetylglucosamine 1-carboxyvinyltransferase (EC 2.5.1.7). Genes: murA (BJ999_000446, A0A7Y9KAC1), murA (BJ999_003669, A0A7Y9KEW4)
  phosphoenolpyruvate + UDP-N-acetyl-alpha-D-glucosamine = UDP-N-acetyl-3-O-(1-carboxyvinyl)-alpha-D-glucosamine + phosphate [RHEA:18681]
Member: UDP-N-acetylmuramate--L-alanine ligase (EC 6.3.2.8). Genes: murC (BJ999_003005, A0A7Y9GA17)
  UDP-N-acetyl-alpha-D-muramate + L-alanine + ATP = UDP-N-acetyl-alpha-D-muramoyl-L-alanine + ADP + phosphate + H(+) [RHEA:23372]
Member: UDP-N-acetylmuramoyl-L-alanyl-D-glutamate--2,6-diaminopimelate ligase (EC 6.3.2.13). Genes: murE (BJ999_002999, A0A7Y9GA53)
  UDP-N-acetyl-alpha-D-muramoyl-L-alanyl-D-glutamate + meso-2,6-diaminopimelate + ATP = UDP-N-acetyl-alpha-D-muramoyl-L-alanyl-gamma-D-glutamyl-meso-2,6-diaminopimelate + ADP + phosphate + H(+) [RHEA:23676]
Member: peptidoglycan glycosyltransferase (EC 2.4.99.28). Genes: rodA (BJ999_006326, A0A7Y9KFW4)
  [GlcNAc-(1->4)-Mur2Ac(oyl-L-Ala-gamma-D-Glu-L-Lys-D-Ala-D-Ala)](n)-di-trans,octa-cis-undecaprenyl diphosphate + beta-D-GlcNAc-(1->4)-Mur2Ac(oyl-L-Ala-gamma-D-Glu-L-Lys-D-Ala-D-Ala)-di-trans,octa-cis-undecaprenyl diphosphate = [GlcNAc-(1->4)-Mur2Ac(oyl-L-Ala-gamma-D-Glu-L-Lys-D-Ala-D-Ala)](n+1)-di-trans,octa-cis-undecaprenyl diphosphate + di-trans,octa-cis-undecaprenyl diphosphate + H(+) [RHEA:23708]
Member: UDP-N-acetylmuramoyl-tripeptide--D-alanyl-D-alanine ligase (EC 6.3.2.10). Genes: murF (BJ999_003000, A0A7Y9GA20), murF (BJ999_003308, A0A7Y9KBK0)
  D-alanyl-D-alanine + UDP-N-acetyl-alpha-D-muramoyl-L-alanyl-gamma-D-glutamyl-meso-2,6-diaminopimelate + ATP = UDP-N-acetyl-alpha-D-muramoyl-L-alanyl-gamma-D-glutamyl-meso-2,6-diaminopimeloyl-D-alanyl-D-alanine + ADP + phosphate + H(+) [RHEA:28374]
Member: phospho-N-acetylmuramoyl-pentapeptide-transferase (EC 2.7.8.13). Genes: mraY (BJ999_003001, A0A7Y9GA07)
  UDP-N-acetyl-alpha-D-muramoyl-L-alanyl-gamma-D-glutamyl-meso-2,6-diaminopimeloyl-D-alanyl-D-alanine + di-trans,octa-cis-undecaprenyl phosphate = di-trans,octa-cis-undecaprenyl diphospho-N-acetyl-alpha-D-muramoyl-L-alanyl-D-glutamyl-meso-2,6-diaminopimeloyl-D-alanyl-D-alanine + UMP [RHEA:28386]
Member: undecaprenyldiphospho-muramoylpentapeptide beta-N-acetylglucosaminyltransferase (EC 2.4.1.227). Genes: murG (BJ999_003004, A0A7Y9GA11), murG (BJ999_003306, A0A7Y9GD75)
  di-trans,octa-cis-undecaprenyl diphospho-N-acetyl-alpha-D-muramoyl-L-alanyl-D-glutamyl-meso-2,6-diaminopimeloyl-D-alanyl-D-alanine + UDP-N-acetyl-alpha-D-glucosamine = di-trans,octa-cis-undecaprenyl diphospho-[N-acetyl-alpha-D-glucosaminyl-(1->4)]-N-acetyl-alpha-D-muramoyl-L-alanyl-D-glutamyl-meso-2,6-diaminopimeloyl-D-alanyl-D-alanine + UDP + H(+) [RHEA:31227]
Member: lipid II isoglutaminyl synthase (glutamine-hydrolyzing) (EC 6.3.5.13); glutaminase (EC 3.5.1.2). Genes: gatD (BJ999_001128, A0A7Y9G6K1)
  beta-D-GlcNAc-(1->4)-Mur2Ac(oyl-L-Ala-gamma-D-Glu-L-Lys-D-Ala-D-Ala)-di-trans,octa-cis-undecaprenyl diphosphate + L-glutamine + ATP + H2O = beta-D-GlcNAc-(1->4)-Mur2Ac(oyl-L-Ala-D-isoglutaminyl-L-Lys-D-Ala-D-Ala)-di-trans,octa-cis-undecaprenyl diphosphate + L-glutamate + ADP + phosphate + H(+) [RHEA:57928]
  L-glutamine + H2O = L-glutamate + NH4(+) [RHEA:15889]
Member: lipid II isoglutaminyl synthase (glutamine-hydrolyzing) (EC 6.3.5.13). Genes: murT (BJ999_001127, A0A7Y9G6W0)
  beta-D-GlcNAc-(1->4)-Mur2Ac(oyl-L-Ala-gamma-D-Glu-L-Lys-D-Ala-D-Ala)-di-trans,octa-cis-undecaprenyl diphosphate + L-glutamine + ATP + H2O = beta-D-GlcNAc-(1->4)-Mur2Ac(oyl-L-Ala-D-isoglutaminyl-L-Lys-D-Ala-D-Ala)-di-trans,octa-cis-undecaprenyl diphosphate + L-glutamate + ADP + phosphate + H(+) [RHEA:57928]
  beta-D-GlcNAc-(1->4)-Mur2Ac(oyl-L-Ala-gamma-D-Glu-L-Lys-D-Ala-D-Ala)-di-trans,octa-cis-undecaprenyl diphosphate + ATP = beta-D-GlcNAc-(1->4)-Mur2Ac(oyl-L-Ala-gamma-D-O-P-Glu-L-Lys-D-Ala-D-Ala)-di-trans,octa-cis-undecaprenyl diphosphate + ADP [RHEA:59488]
  beta-D-GlcNAc-(1->4)-Mur2Ac(oyl-L-Ala-gamma-D-O-P-Glu-L-Lys-D-Ala-D-Ala)-di-trans,octa-cis-undecaprenyl diphosphate + NH4(+) = beta-D-GlcNAc-(1->4)-Mur2Ac(oyl-L-Ala-D-isoglutaminyl-L-Lys-D-Ala-D-Ala)-di-trans,octa-cis-undecaprenyl diphosphate + phosphate + H(+) [RHEA:57932]
Other members. Genes: murJ (BJ999_000121, A0A7Y9G4G9), BJ999_000552 (A0A7Y9G5I1), BJ999_000737 (A0A7Y9G623), BJ999_002822 (A0A7Y9G9U4), BJ999_002894 (A0A7Y9G9Y9), BJ999_004677 (A0A7Y9GDH7), BJ999_005159 (A0A7Y9GE32), BJ999_006140 (A0A7Y9GG38), BJ999_003821 (A0A7Y9KDJ9), BJ999_003820 (A0A7Y9KFD2), BJ999_008126 (A0A7Y9KHL7)

Pathway: peptidoglycan biosynthesis (cell wall biogenesis) in Actinomadura citrea.
